Organism: Caulobacter vibrioides OR37. Proteins placed by automatic annotation (unreviewed entries).

Sub-pathway: (S)-dihydroorotate from bicarbonate
Step 1 of 3: carbamoyl-phosphate synthase (glutamine-hydrolyzing) (EC 6.3.5.5); glutaminase (EC 3.5.1.2). Genes: carA (OR37_03394, R0CW03)
  hydrogencarbonate + L-glutamine + 2 ATP + H2O = carbamoyl phosphate + L-glutamate + 2 ADP + phosphate + 2 H(+) [RHEA:18633]
  L-glutamine + H2O = L-glutamate + NH4(+) [RHEA:15889]
Step 1 of 3: carbamoyl-phosphate synthase (glutamine-hydrolyzing) (EC 6.3.5.5); carbamoyl-phosphate synthase (ammonia) (EC 6.3.4.16). Genes: carB (OR37_03418, R0CWN0)
  hydrogencarbonate + L-glutamine + 2 ATP + H2O = carbamoyl phosphate + L-glutamate + 2 ADP + phosphate + 2 H(+) [RHEA:18633]
  hydrogencarbonate + NH4(+) + 2 ATP = carbamoyl phosphate + 2 ADP + phosphate + 2 H(+) [RHEA:18029]
Step 2 of 3: aspartate carbamoyltransferase (EC 2.1.3.2). Genes: pyrB (OR37_02432, R0EKN4)
  carbamoyl phosphate + L-aspartate = N-carbamoyl-L-aspartate + phosphate + H(+) [RHEA:20013]

Sub-pathway: orotate from (S)-dihydroorotate (quinone route)
Step 1 of 1: dihydroorotate dehydrogenase (quinone) (EC 1.3.5.2). Genes: OR37_02093 (R0E985)
  (S)-dihydroorotate + a quinone = orotate + a quinol [RHEA:30187]

Sub-pathway: UMP from orotate
Step 1 of 2: orotate phosphoribosyltransferase (EC 2.4.2.10). Genes: pyrE (OR37_02213, R0EL01)
  orotidine 5'-phosphate + diphosphate = orotate + 5-phospho-alpha-D-ribose 1-diphosphate [RHEA:10380]
Step 2 of 2: orotidine-5'-phosphate decarboxylase (EC 4.1.1.23). Genes: pyrF (OR37_03092, R0CWS6)
  orotidine 5'-phosphate + H(+) = UMP + CO2 [RHEA:11596]

Pathway: UMP biosynthesis via de novo pathway (pyrimidine metabolism) in Caulobacter vibrioides OR37.
